Glutamine biosynthesis in Geothrix oryzae Red222

Genome GCF_030295385.1 (Acidobacteriota); 6 of 6 orthologous groups present.

- GdhA, Glutamate dehydrogenase (COG0334; EC 1.4.1.2;EC 1.4.1.4): QUD34_RS00640 (WP_286354652.1, 449 aa), QUD34_RS00725 (WP_286354668.1, 415 aa), QUD34_RS13810 (WP_286354290.1, 417 aa)
  L-glutamate + NAD(+) + H2O = 2-oxoglutarate + NH4(+) + NADH + H(+); L-glutamate + NADP(+) + H2O = 2-oxoglutarate + NH4(+) + NADPH + H(+)
- GlnA, Glutamine synthetase (COG0174; EC 6.3.1.2): QUD34_RS04670 (WP_286355438.1, 472 aa)
  L-glutamate + NH4(+) + ATP = L-glutamine + ADP + phosphate + H(+)
- GltB1, Glutamate synthase domain 1 (COG0067; EC 1.4.1.13): QUD34_RS07295 (WP_286355943.1, 1462 aa)
  2 L-glutamate + NADP(+) = L-glutamine + 2-oxoglutarate + NADPH + H(+)
- GltB2, Glutamate synthase domain 2 (COG0069; EC 1.4.1.13): QUD34_RS07295 (WP_286355943.1, 1462 aa)
  2 L-glutamate + NADP(+) = L-glutamine + 2-oxoglutarate + NADPH + H(+)
- GltB3, Glutamate synthase domain 3 (COG0070; EC 1.4.1.13): QUD34_RS07295 (WP_286355943.1, 1462 aa)
  2 L-glutamate + NADP(+) = L-glutamine + 2-oxoglutarate + NADPH + H(+)
- GltD, NADPH-dependent glutamate synthase small chain (COG0493; EC 1.4.1.13): QUD34_RS01610 (WP_286354841.1, 927 aa), QUD34_RS11920 (WP_286353930.1, 671 aa)
  2 L-glutamate + NADP(+) = L-glutamine + 2-oxoglutarate + NADPH + H(+)
